SUMO is transferred from E1 to E2 (UBE2I, UBC9)

Organism: Saccharomyces cerevisiae
Source: Reactome R-SCE-3065678

Inferred computationally, by protein orthology, from the curated human pathway; names of forms and residue numbers follow that pathway's proteins.

Evidence (PubMed): 20462400, 21102611, 20674646, 19923268

Parent pathway: Processing and activation of SUMO

Steps:

1. Transfer of SUMO1 from E1 to UBE2I (UBC9)
UBC9 + SUMO1:UBA2:SAE1 → SUMO1:C93-UBE2I + UBA2:SAE1
Compartment: nucleoplasm
Catalysed by: UBA2:SAE1, SUMO transferase activity
Where:
  SUMO1:UBA2:SAE1 = complex of AOS1, SUMO1:UBA2
  SUMO1:UBA2 = complex of UBA2-G97-SUMO1 (SMT3), SUMO1-C173-UBA2
  UBA2-G97-SUMO1 (SMT3): with S-(glycyl)-L-cysteine (Cys-Gly) at 97
  SUMO1-C173-UBA2: with S-(glycyl)-L-cysteine (Cys-Gly) at 173
  SUMO1:C93-UBE2I = complex of UBE2I-G97-SUMO1 (SMT3), SUMO1-C93-UBE2I (UBC9)
  UBE2I-G97-SUMO1 (SMT3): with S-(glycyl)-L-cysteine (Cys-Gly) at 97
  SUMO1-C93-UBE2I (UBC9): with S-(glycyl)-L-cysteine (Cys-Gly) at 93
  UBA2:SAE1 = complex of AOS1, UBA2
Evidence (PubMed): 12641448, 15660128, 10187858, 9920803, 19443651, 19107418, 17643372
Follows, from another pathway: Conjugation of SUMO1 to UBA2:SAE1 (in SUMO is conjugated to E1 (UBA2:SAE1))
Leads on, in another pathway, to: SUMOylation of XPC with SUMO1 (in SUMOylation of DNA damage response and repair proteins); PIAS2-2 SUMOylates SUZ12 with SUMO1 (in SUMOylation of chromatin organization proteins); SUMOylation of TOP1 with SUMO1 (in SUMOylation of DNA replication proteins); SMC5-SMC6 Complex SUMOylates Cohesin with SUMO1 (in SUMOylation of DNA damage response and repair proteins); UBE2I (UBC9), PIAS1 SUMOylate FOXL2 with SUMO1 (in SUMOylation of transcription factors); Conjugation of SUMO1 to TP53BP1 (in SUMOylation of transcription factors); SUMOylation of DDX5 with SUMO1 (in SUMOylation of transcription cofactors); SUMOylation of RAD52 with SUMO1 (in SUMOylation of DNA damage response and repair proteins); SUMOylation of HDAC1 with SUMO1 (in SUMOylation of chromatin organization proteins); SUMOylation of TOP2A with SUMO1 (in SUMOylation of DNA replication proteins); SUMOylation of UBE2I with SUMO1 (in SUMOylation of SUMOylation proteins); SUMOylation of HDAC2 with SUMO1 (in SUMOylation of chromatin organization proteins); SUMOylation of Histone H4 with SUMO1 (in SUMOylation of chromatin organization proteins); SUMOylation of ING2 with SUMO1 (in SUMOylation of transcription cofactors); SUMOylation of HIPK2 with SUMO1 (in SUMOylation of transcription cofactors); SUMOylation of NOP58 with SUMO1 (in SUMOylation of RNA binding proteins); SUMOylation of DDX17 with SUMO1 (in SUMOylation of transcription cofactors); PIAS3 SUMOylates MITF with SUMO1 (in SUMOylation of transcription factors); UBE2I sumoylates MITF-M (in Transcriptional and post-translational regulation of MITF-M expression and activity); Conjugation of SUMO1 to RANGAP1 (in SUMOylation of nuclear envelope proteins); SUMOylation of PIAS4 with SUMO1 (in SUMOylation of SUMOylation proteins); SUMOylation of PCNA with SUMO1 (in SUMOylation of DNA replication proteins); PIAS1 SUMOylates SP3 with SUMO1 (in SUMOylation of transcription factors); SUMOylation of TOP2B with SUMO1 (in SUMOylation of DNA replication proteins)

Genes (4): AOS1, SMT3, UBA2, UBC9